Pentose phosphate pathway in Candidatus Protofrankia datiscae Dg1

Genome GCF_000177615.2 (Actinomycetota); 6 of 8 orthologous groups present.

- Zwf, Glucose-6-phosphate dehydrogenase (COG0364; EC 1.1.1.49): FSYMDG_RS08305 (WP_013873112.1, 510 aa)
- Pgl, 6-phosphogluconolactonase (COG0363; EC 3.1.1.31): FSYMDG_RS08295 (WP_013873110.1, 282 aa)
- Rpe, Ribulose-5-phosphate 3-epimerase (COG0036; EC 5.1.3.1): FSYMDG_RS16305 (WP_013874497.1, 232 aa)
- RpiB, Ribose 5-phosphate isomerase B (COG0698; EC 5.3.1.6): FSYMDG_RS07330 (WP_013872925.1, 160 aa), FSYMDG_RS09265 (WP_043605870.1, 140 aa)
- TktA, Transketolase (COG0021; EC 2.2.1.1): FSYMDG_RS08000 (WP_013873057.1, 625 aa), FSYMDG_RS11985 (WP_013873741.1, 719 aa)
- TalB, Transaldolase (COG0176; EC 2.2.1.2): FSYMDG_RS08310 (WP_013873113.1, 376 aa)
Not found in this genome: Gnd (COG0362), RpiA (COG0120)
